# KEGG_LIGHT-HARVESTING_COMPLEX_I_CHLOROPHYLL_A/B_BINDING_PROTEIN_2

Organism: Populus trichocarpa
Source: PlantGSEA

light-harvesting complex I chlorophyll a/b binding protein 2

Genes (4):
- Potri.001G056700
- Potri.003G171500
- Potri.006G139600
- Potri.T147200
